# Taurine and hypotaurine metabolism - Curtobacterium citreum
KEGG pathway ccit00430
Organism: Curtobacterium citreum (Prokaryotes > Bacteria > Actinomycetota > Curtobacterium)
Genes are placed on KEGG's reference pathway by orthology. The organism may not use every step.
Class: Metabolism > Metabolism of other amino acids

## Phosphate acetyltransferase-acetate kinase pathway, acetyl-CoA => acetate (module M00579, complete in this genome)
1) Acetyl-CoA <=> Acetyl phosphate. Acetyl-CoA + Orthophosphate <=> CoA + Acetyl phosphate (R00230, EC 2.3.1.8). Catalysed by phosphate acetyltransferase: pta (QPK07_11240).
2) Acetyl phosphate <=> Acetate. ATP + Acetate <=> ADP + Acetyl phosphate (R00315, EC 2.7.2.1). Catalysed by acetate kinase: QPK07_11235.

## Further reactions
  Taurine => 5-L-Glutamyl-taurine. (5-L-Glutamyl)-peptide + Taurine <=> Peptide + 5-L-Glutamyl-taurine (R01687, EC 2.3.2.2). Catalysed by gamma-glutamyltranspeptidase / glutathione hydrolase: QPK07_01490.
  L-Alanine <=> Pyruvate. L-Alanine + NAD+ + H2O <=> Pyruvate + Ammonia + NADH + H+ (R00396, EC 1.4.1.1). Catalysed by alanine dehydrogenase: ald (QPK07_12130).

## Modules complete in this genome
  Phosphate acetyltransferase-acetate kinase pathway, acetyl-CoA => acetate (M00579)
